One subsystem of Gut microbiome atlas model msp_1242, a genome-scale metabolic model of Muribaculaceae bacterium sp3 (metagenomic species pangenome msp_1242): 4 reactions.
The model file names no subsystems; reactions are grouped by the subsystem or pathway that their identifiers have in BiGG, VMH, KEGG or MetaCyc, so a group may be only a fragment of its pathway.

reaction | equation | compartment | EC | gene rule | PMID
L-Phenylalanine:2-oxoglutarate aminotransferase | 2-Oxoglutarate + L-Phenylalanine <=> L-Glutamate + Phenylpyruvate | cytosol | 2.6.1.1, 2.6.1.1, 2.6.1.9, 2.6.1.5, 2.6.1.57, 2.6.1.58, 2.6.1.9 | - | -
Succinyl-CoA:acetyl-CoA C-acyltransferase | CoA + 3-Oxoadipyl-CoA => Acetyl-CoA + Succinyl-CoA | cytosol | 2.3.1.16, 2.3.1.174 | - | -
S-Adenosyl-L-methionine:caffeoyl-CoA 3-O-methyltransferase | S-Adenosyl-L-methionine + Caffeoyl-CoA => S-Adenosyl-homocysteine + H+ + Feruloyl-CoA | cytosol | 2.1.1.104 | - | -
Phenylacetate:CoA ligase | ATP + CoA + PACT => PPi + AMP + Phenylacetyl-CoA | cytosol | 6.2.1.30 | - | -

Subsystem: Phenylalanine metabolism